A KEGG organism pathway
Organism: Lactococcus sp. NH2-7C (Prokaryotes > Bacteria > Bacilli > Lactococcus)
Projected from a reference pathway through KEGG orthologs, so not all of it need apply to this organism.
Only part of this genome's gene assignments is listed here.

[Reaction sequence 1 (genes listed for only part of it)]
1. D-Galactose => alpha-D-Galactose. Reaction R10619.
2. alpha-D-Galactose => alpha-D-Galactose 1-phosphate. ATP + alpha-D-Galactose <=> ADP + alpha-D-Galactose 1-phosphate (R01092, EC 2.7.1.6). Catalysed by galactokinase: QJV49_05645.
3. alpha-D-Galactose 1-phosphate + UDP-glucose <=> UDP-alpha-D-galactose + D-Glucose 1-phosphate. Reaction R00955.
4. UDP-alpha-D-galactose <=> UDP-glucose. UDP-glucose <=> UDP-alpha-D-galactose (R00291, EC 5.1.3.2). Catalysed by UDP-glucose 4-epimerase: galE (QJV49_05625).

[Further reactions]
- D-Tagatose 6-phosphate <=> D-Tagatose 1,6-bisphosphate. D-Tagatose 6-phosphate + ATP <=> D-Tagatose 1,6-bisphosphate + ADP (R03236, EC 2.7.1.11). Catalysed by 6-phosphofructokinase 1: pfkA (QJV49_01545).
- D-Tagatose 6-phosphate <=> D-Tagatose 1,6-bisphosphate. CTP + D-Tagatose 6-phosphate <=> CDP + D-Tagatose 1,6-bisphosphate (R03237, EC 2.7.1.11). Catalysed by 6-phosphofructokinase 1: pfkA.
- D-Tagatose 6-phosphate <=> D-Tagatose 1,6-bisphosphate. UTP + D-Tagatose 6-phosphate <=> UDP + D-Tagatose 1,6-bisphosphate (R03238, EC 2.7.1.11). Catalysed by 6-phosphofructokinase 1: pfkA.
- D-Tagatose 6-phosphate <=> D-Tagatose 1,6-bisphosphate. ITP + D-Tagatose 6-phosphate <=> IDP + D-Tagatose 1,6-bisphosphate (R03239, EC 2.7.1.11). Catalysed by 6-phosphofructokinase 1: pfkA.
- D-Galactose <=> D-Tagatose (R13545, EC 5.3.1.4). Catalysed by L-arabinose isomerase: araA (QJV49_02420).
- alpha-D-Glucose <=> alpha-D-Glucose 6-phosphate. ATP + alpha-D-Glucose <=> ADP + alpha-D-Glucose 6-phosphate (R01786, EC 2.7.1.2). Catalysed by glucokinase: QJV49_05980.
- D-Glucose 1-phosphate <=> UDP-glucose. UTP + D-Glucose 1-phosphate <=> Diphosphate + UDP-glucose (R00289, EC 2.7.7.9). Catalysed by UTP--glucose-1-phosphate uridylyltransferase: galU (QJV49_01570).

This pathway is Galactose metabolism - Lactococcus sp. NH2-7C.
KEGG pathway lacn00052
Class: Metabolism > Carbohydrate metabolism

[Modules complete in this genome]
- Galactose degradation, Leloir pathway, galactose => alpha-D-glucose-1P (M00632)
- UDP-Gal biosynthesis, Gal => UDP-Gal (M00554)
- UDP-Galf biosynthesis, UDP-Glc => UDP-Galf (M01004)
